Nucleotide salvage pathway in Mycobacterium tuberculosis variant pinnipedii MP2
Subsystem of AGORA2 Mycobacterium tuberculosis variant pinnipedii MP2, a genome-scale metabolic model of Mycobacterium tuberculosis variant pinnipedii MP2, version 2.01. It holds 4 reactions and 4 genes.
Reactions are grouped by the subsystem they have in other AGORA2 strains.

- Adenine + 5-Phospho-alpha-D-ribose 1-diphosphate → AMP + Diphosphate in the cytoplasm. Adenine Phosphoribosyltransferase (EC 2.4.2.7, 2.4.2.8), encoded by Mycobacterium_tuberculosis_variant_pinnipedii_MP2__.RAST.CDS.4228.
- Guanine + 5-Phospho-alpha-D-ribose 1-diphosphate → GMP + Diphosphate in the cytoplasm. Guanine Phosphoribosyltransferase (EC 2.4.2.22, 2.4.2.7, 2.4.2.8), encoded by Mycobacterium_tuberculosis_variant_pinnipedii_MP2__.RAST.CDS.1494.
- Hypoxanthine + 5-Phospho-alpha-D-ribose 1-diphosphate → IMP + Diphosphate in the cytoplasm. Hypoxanthine Phosphoribosyltransferase (Hypoxanthine) (EC 2.4.2.8), encoded by Mycobacterium_tuberculosis_variant_pinnipedii_MP2__.RAST.CDS.1494.
- 5-Phospho-alpha-D-ribose 1-diphosphate + uracil → Diphosphate + UMP in the cytoplasm. uracil phosphoribosyltransferase (EC 2.4.2.9), encoded by Mycobacterium_tuberculosis_variant_pinnipedii_MP2__.RAST.CDS.708 and (Mycobacterium_tuberculosis_variant_pinnipedii_MP2__.RAST.CDS.3258 or Mycobacterium_tuberculosis_variant_pinnipedii_MP2__.RAST.CDS.708).